MapMan bin: Cellular respiration > oxidative phosphorylation > NADH dehydrogenase complex > module N (electron input) > component NQO1
Species: Asparagus officinalis
Database: MapMan bin assignment (PLAZA 5.0)
Identifier: 2.4.1.1.1
Parent bin: Cellular respiration > oxidative phosphorylation > NADH dehydrogenase complex > module N (electron input)

Genes assigned to this bin (1):
- evm.TU.AsparagusV1_06.598.V1.1
